Organism: Triticum aestivum
Source: MapMan bin assignment (PLAZA 5.0)

Component RAD3/XPD (3):
LOC123111455, LOC123180416, LOC123191077

Component SSL1 (3):
- LOC123046000 (general transcription factor IIH subunit 2)
- LOC123053873 (general transcription factor IIH subunit 2)
- LOC123189742 (general transcription factor IIH subunit 2)

Component SSL2/XPB (3):
LOC123070515, LOC123078927, LOC123061824

Component TFB1 (6):
LOC123063007, LOC123071897, LOC123080216, LOC123147380, LOC123156735, LOC123164891

Component TFB2 (3):
- LOC123047439 (general transcription and DNA repair factor IIH subunit TFB2)
- LOC123055239 (general transcription and DNA repair factor IIH subunit TFB2)
- LOC123191074 (general transcription and DNA repair factor IIH subunit TFB2)

Component TFB4 (3):
- LOC123143498 (general transcription and DNA repair factor IIH subunit TFB4)
- LOC123131975 (general transcription and DNA repair factor IIH subunit TFB4)
- LOC123136014 (general transcription and DNA repair factor IIH subunit TFB4)

Component TFB5 (4):
LOC123071586, LOC123084789, LOC123104723, LOC123179906

MapMan bin: RNA biosynthesis > RNA polymerase II-dependent transcription > transcription initiation > TFIIh basal transcription factor complex > core module
Identifier: 15.3.3.5.1
Parent bin: RNA biosynthesis > RNA polymerase II-dependent transcription > transcription initiation > TFIIh basal transcription factor complex
Child terms with annotated genes: RNA biosynthesis > RNA polymerase II-dependent transcription > transcription initiation > TFIIh basal transcription factor complex > core module > component RAD3/XPD (3); RNA biosynthesis > RNA polymerase II-dependent transcription > transcription initiation > TFIIh basal transcription factor complex > core module > component SSL1 (3); RNA biosynthesis > RNA polymerase II-dependent transcription > transcription initiation > TFIIh basal transcription factor complex > core module > component SSL2/XPB (3); RNA biosynthesis > RNA polymerase II-dependent transcription > transcription initiation > TFIIh basal transcription factor complex > core module > component TFB1 (6); RNA biosynthesis > RNA polymerase II-dependent transcription > transcription initiation > TFIIh basal transcription factor complex > core module > component TFB2 (3); RNA biosynthesis > RNA polymerase II-dependent transcription > transcription initiation > TFIIh basal transcription factor complex > core module > component TFB4 (3); RNA biosynthesis > RNA polymerase II-dependent transcription > transcription initiation > TFIIh basal transcription factor complex > core module > component TFB5 (4)
